Bisphenol degradation in Strongylocentrotus purpuratus
Subsystem of Path2Models BMID000000141635, a genome-scale metabolic model of Strongylocentrotus purpuratus. It holds 1 reaction and 2 genes.
The model assigns no subsystems; reactions are grouped by the KEGG pathway of their KEGG reaction, so a group may be only a fragment of its pathway. Arrows are two-way because the pipeline did not curate directions.

1. aryl-ester hydrolase (MNXR16973_i), EC 3.1.1.2
   H2O + 4-hydroxyphenyl acetate <-> H(+) + acetate + hydroquinone  (intracellular)
   Genes: LOC100889706 or LOC752021 or LOC752021

Genes: LOC100889706, LOC752021